A KEGG organism pathway
Organism: Bacteroides finegoldii (Prokaryotes > Bacteria > Bacteroidota > Bacteroides)
Genes are placed on KEGG's reference pathway by orthology. The organism may not use every step.
Only part of this genome's gene assignments is listed here.

Genes
BFINE_10800: serine acetyltransferase [K00640; EC 2.3.1.30]
BFINE_33130: hypothetical protein [K00640; EC 2.3.1.30]

This pathway is Exopolysaccharide biosynthesis - Bacteroides finegoldii.
KEGG pathway bfin00543
Class: Metabolism > Glycan biosynthesis and metabolism
